Organism: Homo sapiens

Components:
GRM4 (Metabotropic glutamate receptor 4, UniProt Q14833)
CD99L2 (CD99 antigen-like protein 2, UniProt Q8TCZ2)

hu.MAP: huMAP3_07682.1
Evidence: machine learning method evidence used in automatic assertion (ECO:0008004)

Complex: Predicted complex CD99L2-GRM4
Complex Portal accession: CPX-13754